Organism: Triticum aestivum
Source: MapMan bin assignment (PLAZA 5.0)

4,6-dehydratase (5):
LOC123087889 LOC123150035 LOC123151528 LOC123165694 LOC123169823

Synthase (5):
- LOC123141946 (putative GDP-L-fucose synthase 2)
- TraesCS6B03G1060300
- TraesCS7D03G1160400
- LOC123149430 (probable GDP-L-fucose synthase 1)
- LOC123160084 (probable GDP-L-fucose synthase 1)

MapMan bin: Carbohydrate metabolism > nucleotide sugar biosynthesis > GDP-L-fucose biosynthesis > de novo biosynthesis
Identifier: 3.13.2.1
Parent bin: Carbohydrate metabolism > nucleotide sugar biosynthesis > GDP-L-fucose biosynthesis
Child terms with annotated genes: Carbohydrate metabolism > nucleotide sugar biosynthesis > GDP-L-fucose biosynthesis > de novo biosynthesis > GDP-D-mannose 4,6-dehydratase (MUR1) (5); Carbohydrate metabolism > nucleotide sugar biosynthesis > GDP-L-fucose biosynthesis > de novo biosynthesis > GDP-L-fucose synthase (5)
